AMP biosynthesis via salvage pathway in Modestobacter versicolor

Class: Purine metabolism. Proteins placed by automatic annotation (unreviewed entries).

Sub-pathway: AMP from ADP
Step 1 of 1: adenylate kinase (EC 2.7.4.3). Genes: adk (DMO24_01825, A0A323VW60)
  AMP + ATP = 2 ADP [RHEA:12973]

Sub-pathway: AMP from adenine
Step 1 of 1: adenine phosphoribosyltransferase (EC 2.4.2.7). Genes: apt (DMO24_06385, A0A323VC76)
  AMP + diphosphate = 5-phospho-alpha-D-ribose 1-diphosphate + adenine [RHEA:16609]
